Pathway: Taurine and hypotaurine metabolism - Corynebacterium geronticis
KEGG pathway cgk00430
Organism: Corynebacterium geronticis (Prokaryotes > Bacteria > Actinomycetota > Corynebacterium)
The steps and any description are KEGG's general ones. This genome's genes are matched to them by orthology.
Class: Metabolism > Metabolism of other amino acids

[Phosphate acetyltransferase-acetate kinase pathway, acetyl-CoA => acetate (module M00579, complete in this genome)]
Step 1: Acetyl-CoA <=> Acetyl phosphate. Acetyl-CoA + Orthophosphate <=> CoA + Acetyl phosphate (R00230, EC 2.3.1.8). Catalysed by phosphate acetyltransferase: pta (CGERO_01445).
Step 2: Acetyl phosphate <=> Acetate. ATP + Acetate <=> ADP + Acetyl phosphate (R00315, EC 2.7.2.1). Catalysed by acetate kinase: ackA (CGERO_01450).

[Further reactions]
- L-Alanine <=> Pyruvate. L-Alanine + NAD+ + H2O <=> Pyruvate + Ammonia + NADH + H+ (R00396, EC 1.4.1.1). Catalysed by alanine dehydrogenase: ald (CGERO_08355).

[Modules complete in this genome]
- Phosphate acetyltransferase-acetate kinase pathway, acetyl-CoA => acetate (M00579)
